A KEGG organism pathway
Organism: Azospirillum argentinense (Prokaryotes > Bacteria > Alphaproteobacteria > Azospirillum)
Projected from a reference pathway through KEGG orthologs, so not all of it need apply to this organism.

## Genes
D3093_07995: 30S ribosomal protein S1 [K02945]
rpsB (D3093_01245): 30S ribosomal protein S2 [K02967]
D3093_05560: 30S ribosomal protein S3 [K02982]
D3093_12445: 30S ribosomal protein S4 [K02986]
D3093_05505: 30S ribosomal protein S5 [K02988]
D3093_02890: 30S ribosomal protein S6 [K02990]
D3093_05610: 30S ribosomal protein S7 [K02992]
D3093_05520: 30S ribosomal protein S8 [K02994]
D3093_01705: 30S ribosomal protein S9 [K02996]
D3093_05595: 30S ribosomal protein S10 [K02946]
D3093_00775: 30S ribosomal protein S11 [K02948]
D3093_05615: 30S ribosomal protein S12 [K02950]
D3093_00770: 30S ribosomal protein S13 [K02952]
D3093_05525: 30S ribosomal protein S14 [K02954]
D3093_09525: 30S ribosomal protein S15 [K02956]
D3093_07585: 30S ribosomal protein S16 [K02959]
D3093_05545: 30S ribosomal protein S17 [K02961]
rpsR (D3093_02895): 30S ribosomal protein S18 [K02963]
D3093_05570: 30S ribosomal protein S19 [K02965]
D3093_09395: 30S ribosomal protein S20 [K02968]
rpsU (D3093_31855): 30S ribosomal protein S21 [K02970]
rpsU (D3093_00365): 30S ribosomal protein S21 [K02970]
D3093_05645: 50S ribosomal protein L1 [K02863]
D3093_05575: 50S ribosomal protein L2 [K02886]
D3093_05590: 50S ribosomal protein L3 [K02906]
D3093_05585: 50S ribosomal protein L4 [K02926]
D3093_05530: 50S ribosomal protein L5 [K02931]
D3093_05515: 50S ribosomal protein L6 [K02933]
D3093_05635: 50S ribosomal protein L7/L12 [K02935]
D3093_02905: 50S ribosomal protein L9 [K02939]
D3093_05640: 50S ribosomal protein L10 [K02864]
rplK (D3093_05650): 50S ribosomal protein L11 [K02867]
D3093_01700: 50S ribosomal protein L13 [K02871]
D3093_05540: 50S ribosomal protein L14 [K02874]
D3093_05495: 50S ribosomal protein L15 [K02876]
D3093_05555: 50S ribosomal protein L16 [K02878]
D3093_00785: 50S ribosomal protein L17 [K02879]
D3093_05510: 50S ribosomal protein L18 [K02881]
D3093_07570: 50S ribosomal protein L19 [K02884]
D3093_09015: 50S ribosomal protein L20 [K02887]
rplU (D3093_06980): 50S ribosomal protein L21 [K02888]
D3093_05565: 50S ribosomal protein L22 [K02890]
D3093_05580: 50S ribosomal protein L23 [K02892]
D3093_05535: 50S ribosomal protein L24 [K02895]
D3093_27730: 50S ribosomal protein L25/general stress protein Ctc [K02897]
D3093_06985: 50S ribosomal protein L27 [K02899]
D3093_20330: 50S ribosomal protein L28 [K02902]
D3093_05550: 50S ribosomal protein L29 [K02904]
D3093_05500: 50S ribosomal protein L30 [K02907]
rpmE (D3093_05435): 50S ribosomal protein L31 [K02909]
D3093_03210: 50S ribosomal protein L32 [K02911]
rpmG (D3093_14395): 50S ribosomal protein L33 [K02913]
D3093_07780: 50S ribosomal protein L34 [K02914]
D3093_09020: 50S ribosomal protein L35 [K02916]
D3093_13790: 50S ribosomal protein L36 [K02919]

Name of this pathway: Ribosome - Azospirillum argentinense
KEGG pathway aare03010
Class: Genetic Information Processing > Translation
